# Slc12a1
Organism: Mus musculus (translated from human by orthology)
Evidence: text mining, prediction, high-throughput screens or automatic expansion of pathway diagrams; not curated as such by hand
Identifier: P55014
Protein name: Solute carrier family 12 member 1

Text-mined or predicted regulation:
1. Phosphorylation at Thr96 by Slc12a3 [REACH; PMID 20091762]
2. Phosphorylation at Ser126 by Avp [REACH, Sparser; PMID 20713729, 23123217]